Coenzyme metabolism > chlorophyll metabolism > chlorophyll biosynthesis > magnesium-chelatase complex > component CHLI
Hordeum vulgare, MapMan bin assignment (PLAZA 5.0)

Identifier: 7.13.1.1.3
Parent bin: Coenzyme metabolism > chlorophyll metabolism > chlorophyll biosynthesis > magnesium-chelatase complex

Genes assigned to this bin (1):
- Horvu_MOREX_7H01G648800
